# Cationic antimicrobial peptide (CAMP) resistance - Saccharophagus degradans
KEGG pathway sde01503
Organism: Saccharophagus degradans (Prokaryotes > Bacteria > other Gammaproteobacteria > Saccharophagus)
Derived from the reference map by orthology, which does not show that the pathway is active here.
Class: Human Diseases > Drug resistance: antimicrobial

Cationic antimicrobial peptides (CAMPs) play an important role in host defense against microbial infection and are key components of the innate immune response. These are found among all classes of life ranging from prokaryotes to humans. In addition to the natural peptides, thousands of synthetic variants have been produced. CAMPs weaken the integrity of the bacterial inner and outer membranes and subsequently kill bacterial cells. On the other hand, bacteria have developed a number of mechanisms against CAMPs. These resistance mechanisms include decreased affinity to CAMPs by substitution of anionic cell surface constituents with cationic molecules; biosynthesis and crosslinking of cell envelope components; external trapping mechanisms that bind or neutralize the CAMPs by direct secretion of proteins, or the release of CAMPs binding molecules from the host cell surface; membrane efflux pumps; and production of peptidases.

Interactions and regulation (reference wiring, genes placed by orthology)
- Key: -> activation, -| inhibition, => induced expression, =| repressed expression, --- binding, -+- dissociation, ..> indirect effect, -/- lost interaction, ... state change.
- C18G peptide -> Sde_3354 [phoQ]
- Sde_3354 [phoQ] -> Sde_3353 [phoP]
- Sde_1119 [acrA] --- Sde_1118 [acrB]
- the complex of Sde_1119 [acrA] + Sde_1118 [acrB] --- Sde_0366 [tolC]
- Sde_2585 [lpxA] -> KDO2-lipid A

Genes
- Sde_3354: ATP-binding region, ATPase-like protein [K07637; EC 2.7.13.3]
- Sde_3353: response regulator receiver [K07660]
- Sde_2670: N-acetylmuramoyl-L-alanine amidase [K01448; EC 3.5.1.28]
- Sde_2247: Peptidase S1C, Do [K04771; EC 3.4.21.107]
- Sde_3093: peptidase S1 and S6, chymotrypsin/Hap [K04771; EC 3.4.21.107]
- Sde_0077: DSBA oxidoreductase [K03673; EC 1.8.4.15]
- Sde_1714: peptidyl-prolyl cis-trans isomerase, cyclophilin type [K03767; EC 5.2.1.8]
- Sde_0253: peptidyl-prolyl cis-trans isomerase, cyclophilin type [K03767; EC 5.2.1.8]
- Sde_1119: secretion protein HlyD [K03585]
- Sde_1118: acriflavin resistance protein [K18138]
- Sde_0366: Type I secretion outer membrane protein, TolC [K12340]
- Sde_2585: acyl-[acyl-carrier-protein]--UDP-N-acetylglucosamine O-acyltransferase [K00677; EC 2.3.1.129]
